Organism: Setaria italica
Source: MapMan bin assignment (PLAZA 5.0)

Genes assigned to this bin (1):
- Seita.4G202600

MapMan bin: Vesicle trafficking > post-Golgi trafficking > vesicle tethering > RAB5-RAB7-dependent pathway > RAB5 canonical effector (EREX)
Identifier: 22.3.4.5.3
Parent bin: Vesicle trafficking > post-Golgi trafficking > vesicle tethering > RAB5-RAB7-dependent pathway
